Fatty acid biosynthesis in Kushneria marisflavi

Class: Lipid metabolism. Proteins placed by automatic annotation (unreviewed entries).

Member: enoyl-[acyl-carrier-protein] reductase (NADH) (EC 1.3.1.9); trans-2-enoyl-CoA reductase (NAD(+)) (EC 1.3.1.44). Genes: fabV (B9H00_04725, A0A240UU21)
  a 2,3-saturated acyl-[ACP] + NAD(+) = a (2E)-enoyl-[ACP] + NADH + H(+) [RHEA:10240]
  a 2,3-saturated acyl-CoA + NAD(+) = a (2E)-enoyl-CoA + NADH + H(+) [RHEA:18177]
Member: 3-hydroxyacyl-[acyl-carrier-protein] dehydratase (EC 4.2.1.59); trans-2-decenoyl-[acyl-carrier-protein] isomerase (EC 5.3.3.14). Genes: fabA (B9H00_11685, A0A240UQ73)
  a (3R)-hydroxyacyl-[ACP] = a (2E)-enoyl-[ACP] + H2O [RHEA:13097]
  (3R)-hydroxydecanoyl-[ACP] = (2E)-decenoyl-[ACP] + H2O [RHEA:41860]
  (2E)-decenoyl-[ACP] = (3Z)-decenoyl-[ACP] [RHEA:23568]
Member: 3-oxoacyl-[acyl-carrier-protein] reductase (EC 1.1.1.100). Genes: fabG (B9H00_00985, A0A240UL98)
  a (3R)-hydroxyacyl-[ACP] + NADP(+) = a 3-oxoacyl-[ACP] + NADPH + H(+) [RHEA:17397]
Member: beta-ketoacyl-[acyl-carrier-protein] synthase I (EC 2.3.1.41). Genes: B9H00_11680 (A0A240URC8)
  a fatty acyl-[ACP] + malonyl-[ACP] + H(+) = a 3-oxoacyl-[ACP] + holo-[ACP] + CO2 [RHEA:22836]
  (3Z)-decenoyl-[ACP] + malonyl-[ACP] + H(+) = 3-oxo-(5Z)-dodecenoyl-[ACP] + holo-[ACP] + CO2 [RHEA:54940]
Member: beta-ketoacyl-[acyl-carrier-protein] synthase I (EC 2.3.1.41); beta-ketoacyl-[acyl-carrier-protein] synthase II (EC 2.3.1.179). Genes: B9H00_00975 (A0A240ULB6), B9H00_15855 (A0A240UT84)
  a fatty acyl-[ACP] + malonyl-[ACP] + H(+) = a 3-oxoacyl-[ACP] + holo-[ACP] + CO2 [RHEA:22836]
  (9Z)-hexadecenoyl-[ACP] + malonyl-[ACP] + H(+) = 3-oxo-(11Z)-octadecenoyl-[ACP] + holo-[ACP] + CO2 [RHEA:55040]
Other members. Genes: acpP (B9H00_00980, A0A240UJZ2), B9H00_01330 (A0A240ULF7), B9H00_12965 (A0A240UQT7)
